Organism: Malus domestica
Source: MdomesticaCyc enzyme list, placed on PMN pathways by enzyme name (computationally predicted pathway/genome database)

Reactions in order:
1. L-phenylalanine => trans-cinnamate + ammonium (EC 4.3.1.25, 4.3.1.24)
   enzyme: phenylalanine ammonia-lyase, encoded by MD01G1106900, MD03G1121400, MD03G1121500, MD04G1096200, MD07G1172700, MD12G1116700
2. trans-cinnamate + coenzyme A + ATP => (E)-cinnamoyl-CoA + AMP + diphosphate (EC 6.2.1)
   enzyme: cinnamate:CoA ligase, encoded by MD09G1280400, MD17G1287600

Genes (8): MD01G1106900, MD03G1121400, MD03G1121500, MD04G1096200, MD07G1172700, MD12G1116700, MD09G1280400, MD17G1287600

This is the pathway cinnamoyl-CoA biosynthesis

Identifier: PWY-6457
Synonyms: (E)-cinnamoyl-CoA biosynthesis; trans-cinnamoyl-coenzyme A biosynthesis; cinnamoyl-CoA biosynthesis
Pathway class: Aromatic Compound Biosynthesis; Cinnamate Biosynthesis
Linked pathways: salicylate -> volatile benzenoid biosynthesis I (ester formation); benzoyl-CoA -> volatile benzenoid biosynthesis I (ester formation)
Evidence in the reference record: experimental
References: PMID 12502351, 12082112, 12511484, 19896942

Summary (from the reference record of this pathway):
General Background (E)-cinnamoyl-CoA and the closely related compound, 4-coumaroyl-CoA are important precursors to a number of compound classes, including phenylpropanoids, flavonoids, and volatile benzenoids in plants and polyketides in plants and bacteria [PMID 12502351, 19258320]. Members of these classes can play many roles, for instance as defense, signaling, pigment, and aroma compounds. About This Pathway Both (E)-cinnamoyl-CoA and 4-coumaroyl-CoA are derived from trans-cinnamate produced from L-phenylalanine by the activity of a phenylalanine ammonia lysase (PAL). Their only structural difference is the presence of a hydroxyl group in the 4-position on the benzene ring. If the hydroxyl group is added directly to trans-cinnamate, then 4-coumaroyl-CoA can be made without a (E)-cinnamoyl-CoA intermediate (see phenylpropanoid biosynthesis, initial reactions and phenylpropanoid biosynthesis). However, as shown in this pathway, trans-cinnamate can be also be a direct substrate for a CoA ligase. In some cases, the (E)-cinnamoyl-CoA generated by this enzyme may be used directly in secondary metabolic pathways (e.g. benzoate biosynthesis I (CoA-dependent, β-oxidative), pinobanksin biosynthesis), however, it may also be used to produce 4-coumaroyl-CoA through a late hydroxylation (e.g. curcuminoid biosynthesis). Although PAL has been well-characterized in plants since its initial discovery in 1961 [PMID 14458851], it wasn't until much later than an enzyme believed to be responsible for catalyzing the second step in this pathway was first identified in bacteria [PMID 12502351]. In plants, the first step in this pathway is often rate limiting, for example, in the production of flavonoids. Therefore, expression levels and activity levels of PAL are often highly regulated and changes are induced by different stresses (rev. in [PMID 17612622], ex. in [PMID 16456646]).
